Organism: Tuber melanosporum Mel28. Proteins placed by automatic annotation (unreviewed entries).

Other members. Genes: GSTUM_00005519001 (D5GBQ1)

Pathway: iron-sulfur cluster biosynthesis (cofactor biosynthesis) in Tuber melanosporum Mel28.
